Lysine degradation - Acidisarcina polymorpha
KEGG pathway abas00310
Organism: Acidisarcina polymorpha (Prokaryotes > Bacteria > Acidobacteriota > Acidisarcina)
Genes are placed on KEGG's reference pathway by orthology. The organism may not use every step.
Class: Metabolism > Amino acid metabolism

[Reactions]
- 5-Aminopentanoate <=> 5-Oxopentanoate. 5-Aminopentanoate + 2-Oxoglutarate <=> 5-Oxopentanoate + L-Glutamate (R02274, EC 2.6.1.48). Catalysed by 4-aminobutyrate aminotransferase / (S)-3-amino-2-methylpropionate transaminase / 5-aminovalerate transaminase: ACPOL_3772.
- 5-Oxopentanoate <=> Glutarate. 5-Oxopentanoate + NAD+ + H2O <=> Glutarate + NADH + H+ (R02401, EC 1.2.1.20). Catalysed by succinate-semialdehyde dehydrogenase / glutarate-semialdehyde dehydrogenase: ACPOL_3300.
- Glutaryl-CoA => Crotonoyl-CoA. Glutaryl-CoA + Electron-transferring flavoprotein <=> Crotonoyl-CoA + Reduced electron-transferring flavoprotein + CO2 (R02488, EC 1.3.8.6). Catalysed by glutaryl-CoA dehydrogenase: ACPOL_3485.
- Acetoacetyl-CoA => Acetyl-CoA. 2 Acetyl-CoA <=> CoA + Acetoacetyl-CoA (R00238, EC 2.3.1.9). Catalysed by acetyl-CoA C-acetyltransferase: ACPOL_3763.
- Enzyme N6-(dihydrolipoyl)lysine => Enzyme N6-(lipoyl)lysine. Enzyme N6-(dihydrolipoyl)lysine + NAD+ <=> Enzyme N6-(lipoyl)lysine + NADH + H+ (R07618, EC 1.8.1.4). Catalysed by dihydrolipoyl dehydrogenase: ACPOL_4296.
